Gut microbiome atlas model msp_0397: Taurine and hypotaurine metabolism
Organism: unclassified Lachnospiraceae (metagenomic species pangenome msp_0397)
3 reactions.
The model file names no subsystems; reactions are grouped by the subsystem or pathway that their identifiers have in BiGG, VMH, KEGG or MetaCyc, so a group may be only a fragment of its pathway.

reaction | equation | compartment | EC | gene rule | PMID
Acetyl-CoA:orthophosphate acetyltransferase | Phosphate + Acetyl-CoA + H+ <-> CoA + Acetylphosphate | cytosol | 2.3.1.8 | - | -
ATP:acetate phosphotransferase | ADP + Acetylphosphate -> ATP + Acetate + H+ | cytosol | 2.7.2.1, 2.7.2.15 | - | -
rxn01758 | H2O + NAD + 3-Sulfinoalanine -> NADH + H+ + L-Cysteate | cytosol | - | - | -